Nitrogen metabolism in Branchiostoma lanceolatum

Class: Energy metabolism. Proteins placed by automatic annotation (unreviewed entries).

Member: glutamate synthase (NADPH) (EC 1.4.1.13); glutamate synthase (NADH) (EC 1.4.1.14). Genes: DPYD (BLAG_LOCUS187, A0A8J9YP81)
  2 L-glutamate + NADP(+) = L-glutamine + 2-oxoglutarate + NADPH + H(+) [RHEA:15501]
  2 L-glutamate + NAD(+) = L-glutamine + 2-oxoglutarate + NADH + H(+) [RHEA:13753]
